MapMan bin: Chromatin organisation > DNA methylation > RNA-directed DNA methylation (RdDM) pathway > de novo DNA methylase (DRM)
Species: Oropetium thomaeum
Database: MapMan bin assignment (PLAZA 5.0)
Identifier: 12.5.1.11
Parent bin: Chromatin organisation > DNA methylation > RNA-directed DNA methylation (RdDM) pathway

Genes assigned to this bin (1):
- Ot_Chr4_g21333
